Pathway: Flagellar assembly - Pseudomonas xanthosomatis
KEGG pathway pxa02040
Organism: Pseudomonas xanthosomatis (Prokaryotes > Bacteria > other Gammaproteobacteria > Pseudomonas)
Derived from the reference map by orthology, which does not show that the pathway is active here.
Class: Cellular Processes > Cell motility

[Genes]
  fliE (KSS93_21725): flagellar hook-basal body complex protein FliE [K02408]
  fliF (KSS93_21720): flagellar M-ring protein FliF [K02409]
  fliG (KSS93_21715): flagellar motor switch protein FliG [K02410]
  fliH (KSS93_21710): flagellar assembly protein FliH [K02411]
  fliI (KSS93_21705): flagellar protein export ATPase FliI [K02412; EC 7.4.2.8]
  fliJ (KSS93_21700): flagella biosynthesis chaperone FliJ [K02413]
  KSS93_21680: flagellar hook-length control protein FliK [K02414]
  fliL (KSS93_21675): flagellar basal body-associated protein FliL [K02415]
  fliL (KSS93_01060): flagellar basal body-associated protein FliL [K02415]
  fliM (KSS93_21670): flagellar motor switch protein FliM [K02416]
  fliN (KSS93_21665): flagellar motor switch protein FliN [K02417]
  fliO (KSS93_21660): flagellar biosynthetic protein FliO [K02418]
  fliP (KSS93_21655): flagellar type III secretion system pore protein FliP [K02419]
  fliQ (KSS93_21650): flagellar biosynthesis protein FliQ [K02420]
  fliR (KSS93_21645): flagellar type III secretion system protein FliR [K02421]
  flhA (KSS93_21635): flagellar biosynthesis protein FlhA [K02400]
  flhB (KSS93_21640): flagellar biosynthesis protein FlhB [K02401]
  flgA (KSS93_21910): flagellar basal body P-ring formation protein FlgA [K02386]
  flgB (KSS93_21895): flagellar basal body rod protein FlgB [K02387]
  flgC (KSS93_21890): flagellar basal body rod protein FlgC [K02388]
  flgD (KSS93_21885): flagellar hook assembly protein FlgD [K02389]
  flgE (KSS93_21880): flagellar hook protein FlgE [K02390]
  flgF (KSS93_21855): flagellar basal-body rod protein FlgF [K02391]
  flgG (KSS93_21850): flagellar basal-body rod protein FlgG [K02392]
  flgH (KSS93_21845): flagellar basal body L-ring protein FlgH [K02393]
  KSS93_21840: flagellar basal body P-ring protein FlgI [K02394]
  flgJ (KSS93_21835): flagellar assembly peptidoglycan hydrolase FlgJ [K02395]
  flgK (KSS93_21830): flagellar hook-associated protein FlgK [K02396]
  KSS93_21825: flagellar hook-associated protein 3 [K02397]
  KSS93_09115: OmpA family protein [K21218]
  KSS93_21765: flagellin FliC [K02406]
  fliD (KSS93_21755): flagellar filament capping protein FliD [K02407]
  fliS (KSS93_21750): flagellar export chaperone FliS [K02422]
  KSS93_21745: flagellar protein FliT [K02423]
  KSS93_21595: flagellar motor protein [K02556]
  motA (KSS93_04575): flagellar motor stator protein MotA [K02556]
  motD (KSS93_21590): flagellar motor protein MotD [K02557]
  motB (KSS93_04580): flagellar motor protein MotB [K02557]
  KSS93_06700: OmpA family protein [K02557]
  flgM (KSS93_21915): flagellar biosynthesis anti-sigma factor FlgM [K02398]
  KSS93_21920: flagellar protein FlgN [K02399]
  KSS93_00765: transporter substrate-binding domain-containing protein [K02424]
  tcyJ (KSS93_03200): cystine ABC transporter substrate-binding protein [K02424]
  rpoD (KSS93_05355): RNA polymerase sigma factor RpoD [K03086]
  fleQ (KSS93_21740): transcriptional regulator FleQ [K10941]
  KSS93_24480: RNA polymerase factor sigma-54 [K03092]
  KSS93_21730: sigma-54 dependent transcriptional regulator [K10943]
  KSS93_21620: RNA polymerase sigma factor FliA [K02405]
